Organism: Acetobacter fabarum. Proteins placed by automatic annotation (unreviewed entries).

Member: glycerol-3-phosphate dehydrogenase [NAD(P)(+)] (EC 1.1.1.94); glycerol-3-phosphate dehydrogenase (NAD(+)) (EC 1.1.1.8). Genes: gpsA (B8X00_09300, A0A269XXB9)
  sn-glycerol 3-phosphate + NAD(+) = dihydroxyacetone phosphate + NADH + H(+) [RHEA:11092]
  sn-glycerol 3-phosphate + NADP(+) = dihydroxyacetone phosphate + NADPH + H(+) [RHEA:11096]

Pathway: glycerophospholipid metabolism (membrane lipid metabolism) in Acetobacter fabarum.
